Organism: Fictibacillus phosphorivorans. Proteins placed by automatic annotation (unreviewed entries).

Member: preQ1 synthase (EC 1.7.1.13). Genes: queF (ABE65_015805, A0A160IP64), queF (AWM68_10745, A0A163Q646)
  7-aminomethyl-7-carbaguanine + 2 NADP(+) = 7-cyano-7-carbaguanine + 2 NADPH + 3 H(+) [RHEA:13409]
Member: tRNA-guanosine(34) preQ1 transglycosylase (EC 2.4.2.29). Genes: tgt (ABE65_014875, A0A160INR6), tgt (AWM68_19470, A0A163RRT7)
  7-aminomethyl-7-carbaguanine + guanosine(34) in tRNA = 7-aminomethyl-7-carbaguanosine(34) in tRNA + guanine [RHEA:24104]
Member: S-adenosylmethionine:tRNA ribosyltransferase-isomerase (EC 2.4.99.17). Genes: queA (ABE65_014880, A0A161IJB8), queA (AWM68_19465, A0A165NS07)
  7-aminomethyl-7-carbaguanosine(34) in tRNA + S-adenosyl-L-methionine = epoxyqueuosine(34) in tRNA + adenine + L-methionine + 2 H(+) [RHEA:32155]
Member: epoxyqueuosine reductase (EC 1.17.99.6). Genes: queG (ABE65_003060, A0A160IJC3), queG (AWM68_04405, A0A163RLB8)
  epoxyqueuosine(34) in tRNA + AH2 = queuosine(34) in tRNA + A + H2O [RHEA:32159]

Pathway: tRNA-queuosine biosynthesis (trna modification) in Fictibacillus phosphorivorans.
